A KEGG organism pathway
Organism: Campylobacter vulpis (Prokaryotes > Bacteria > Campylobacterota > Campylobacter)
Derived from the reference map by orthology, which does not show that the pathway is active here.
Only part of this genome's gene assignments is listed here.

Reaction sequence 1 (genes listed for only part of it):
1. Pyruvate => (S)-2-Acetolactate. Reaction R00226.
2. (S)-2-Acetolactate <=> 3-Hydroxy-3-methyl-2-oxobutanoic acid (R05071, EC 1.1.1.86). Catalysed by ketol-acid reductoisomerase: ilvC (CVULP_0886).
3. 3-Hydroxy-3-methyl-2-oxobutanoic acid <=> (R)-2,3-Dihydroxy-3-methylbutanoate. (R)-2,3-Dihydroxy-3-methylbutanoate + NADP+ <=> 3-Hydroxy-3-methyl-2-oxobutanoic acid + NADPH + H+ (R04440, EC 1.1.1.86). Catalysed by ketol-acid reductoisomerase: ilvC.
* Alternative to steps 2-3: (S)-2-Acetolactate => (R)-2,3-Dihydroxy-3-methylbutanoate. (R)-2,3-Dihydroxy-3-methylbutanoate + NADP+ <=> (S)-2-Acetolactate + NADPH + H+ (R04439, EC 1.1.1.86). Catalysed by ketol-acid reductoisomerase: ilvC.
4. (R)-2,3-Dihydroxy-3-methylbutanoate => 3-Methyl-2-oxobutanoic acid. Reaction R04441.
5. 3-Methyl-2-oxobutanoic acid => L-Valine. L-Valine + 2-Oxoglutarate <=> 3-Methyl-2-oxobutanoic acid + L-Glutamate (R01214, EC 2.6.1.42). Catalysed by branched-chain amino acid aminotransferase: ilvE (CVULP_0204).
6. New starting compound: 2-Oxobutanoate => (S)-2-Aceto-2-hydroxybutanoate. Reaction R08648.
7. (S)-2-Aceto-2-hydroxybutanoate <=> (R)-3-Hydroxy-3-methyl-2-oxopentanoate (R05069, EC 1.1.1.86). Catalysed by ketol-acid reductoisomerase: ilvC.
8. (R)-3-Hydroxy-3-methyl-2-oxopentanoate <=> (R)-2,3-Dihydroxy-3-methylpentanoate. (R)-2,3-Dihydroxy-3-methylpentanoate + NADP+ <=> (R)-3-Hydroxy-3-methyl-2-oxopentanoate + NADPH + H+ (R05068, EC 1.1.1.86). Catalysed by ketol-acid reductoisomerase: ilvC.
9. (R)-2,3-Dihydroxy-3-methylpentanoate => (S)-3-Methyl-2-oxopentanoic acid. Reaction R05070.
10. (S)-3-Methyl-2-oxopentanoic acid => L-Isoleucine. L-Isoleucine + 2-Oxoglutarate <=> (S)-3-Methyl-2-oxopentanoic acid + L-Glutamate (R02199, EC 2.6.1.42). Catalysed by branched-chain amino acid aminotransferase: ilvE.

Further reactions:
* 3-Methyl-2-oxobutanoic acid + Acetyl-CoA => alpha-Isopropylmalate. alpha-Isopropylmalate + CoA <=> Acetyl-CoA + 3-Methyl-2-oxobutanoic acid + H2O (R01213, EC 2.3.3.13). Catalysed by 2-isopropylmalate synthase: CVULP_1211.
* L-Leucine <=> 4-Methyl-2-oxopentanoate. L-Leucine + 2-Oxoglutarate <=> 4-Methyl-2-oxopentanoate + L-Glutamate (R01090, EC 2.6.1.42). Catalysed by branched-chain amino acid aminotransferase: ilvE.

Name of this pathway: Valine, leucine and isoleucine biosynthesis - Campylobacter vulpis
KEGG pathway cvu00290
Class: Metabolism > Amino acid metabolism
